Protein modification > targeting peptide maturation > endomembrane system > SPC endoplasmic signal peptidase complex > component SPCs1
Oryza alta, MapMan bin assignment (PLAZA 5.0)

Identifier: 18.11.1.1.2
Parent bin: Protein modification > targeting peptide maturation > endomembrane system > SPC endoplasmic signal peptidase complex

Genes assigned to this bin (1):
- GWHGAZTO014690
